One subsystem of EMBL GEMs Acidiphilium multivorum AIU301, a genome-scale metabolic model of Acidiphilium multivorum AIU301: 6 reactions and 8 genes.
The model file names no subsystems; reactions are grouped by the subsystem or pathway that their identifiers have in BiGG, VMH, KEGG or MetaCyc, so a group may be only a fragment of its pathway.

1. Lysine oxygenase, EC 1.13.12.2
   L-Lysine + O2 → CO2 + H+ + H2O + 5-Aminopentanamide  (cytosol)
   Genes: WP_013640943.1

2. APENTAMAH, EC 3.5.1.30
   H2O + 5-Aminopentanamide → 5-Aminopentanoate + Ammonia  (cytosol)
   Genes: WP_013639811.1

3. 5-aminopentanoate:2-oxoglutarate aminotransferase, EC 2.6.1.48
   2-Oxoglutarate + 5-Aminopentanoate ⇌ L-Glutamate + 5-Oxopentanoate  (cytosol)
   Genes: WP_013640640.1

4. Glutarate-semialdehyde:NAD+ oxidoreductase, EC 1.2.1.20
   H2O + NAD+ + 5-Oxopentanoate → 2 H+ + NADH + Glutarate  (cytosol)
   Genes: WP_007422074.1 or WP_013639292.1 or WP_013640797.1

5. Glutaryl-CoA synthetase, EC 6.2.1.6
   ATP + CoA + Glutarate → ADP + Phosphate + Glutaryl-CoA  (cytosol)
   Genes: WP_007422249.1

6. Glutaryl-CoA dehydrogenase (citosol), EC 1.3.99.7
   FAD + H+ + Glutaryl-CoA → Crotonoyl-CoA + CO2 + FADH2  (cytosol)
   Genes: WP_007423737.1

Genes: WP_013639811.1, WP_013640640.1, WP_007422249.1, WP_007423737.1, WP_013640943.1, WP_007422074.1, WP_013639292.1, WP_013640797.1

Subsystem: Lysine metabolism